A KEGG organism pathway
Organism: Echinops telfairi (small Madagascar hedgehog) (Eukaryotes > Animals > Mammals > other Eutheria)
Genes are placed on KEGG's reference pathway by orthology. The organism may not use every step.

## Reactions
- 3-Methyl-2-oxobutanoic acid => L-Valine. L-Valine + 2-Oxoglutarate <=> 3-Methyl-2-oxobutanoic acid + L-Glutamate (R01214, EC 2.6.1.42). Catalysed by branched-chain amino acid aminotransferase: BCAT2 (101649521), BCAT1 (101663483).
- (S)-3-Methyl-2-oxopentanoic acid => L-Isoleucine. L-Isoleucine + 2-Oxoglutarate <=> (S)-3-Methyl-2-oxopentanoic acid + L-Glutamate (R02199, EC 2.6.1.42). Catalysed by branched-chain amino acid aminotransferase: BCAT2, BCAT1.
- L-Threonine => 2-Oxobutanoate. L-Threonine <=> 2-Oxobutanoate + Ammonia (R00996, EC 4.3.1.19). Catalysed by L-serine/L-threonine ammonia-lyase: SDS (101646173), SDSL (101646493).
- L-Leucine <=> 4-Methyl-2-oxopentanoate. L-Leucine + 2-Oxoglutarate <=> 4-Methyl-2-oxopentanoate + L-Glutamate (R01090, EC 2.6.1.42). Catalysed by branched-chain amino acid aminotransferase: BCAT2, BCAT1.

The pathway described above: Valine, leucine and isoleucine biosynthesis - Echinops telfairi (small Madagascar hedgehog)
KEGG pathway etf00290
Class: Metabolism > Amino acid metabolism
